# Inositol phosphate metabolism - Aquihabitans daechungensis
KEGG pathway adae00562
Organism: Aquihabitans daechungensis (Prokaryotes > Bacteria > Actinomycetota > Aquihabitans)
Genes are placed on KEGG's reference pathway by orthology. The organism may not use every step.
Only part of this genome's gene assignments is listed here.
Class: Metabolism > Carbohydrate metabolism

Reactions:
Glycerone phosphate => D-Glyceraldehyde 3-phosphate. D-Glyceraldehyde 3-phosphate <=> Glycerone phosphate (R01015, EC 5.3.1.1). Catalysed by triosephosphate isomerase (TIM): tpiA (ACE2AJ_03105).
